Selenocompound metabolism - Hyaena hyaena (striped hyena)
KEGG pathway hhv00450
Organism: Hyaena hyaena (striped hyena) (Eukaryotes > Animals > Mammals > Carnivora)
The steps and any description are KEGG's general ones. This genome's genes are matched to them by orthology.
Class: Metabolism > Metabolism of other amino acids

Reactions
L-Selenocysteine => L-Alanine + Hydrogen selenide. L-Selenocysteine + Reduced acceptor <=> Hydrogen selenide + L-Alanine + Acceptor (R03599, EC 4.4.1.16). Catalysed by selenocysteine lyase: SCLY (120229504).
Hydrogen selenide => Selenophosphoric acid. ATP + Hydrogen selenide + H2O <=> AMP + Selenophosphoric acid + Orthophosphate (R03595, EC 2.7.9.3). Catalysed by selenide, water dikinase: SEPHS1 (120236914), SEPHS2 (120242206).
O-Phosphoseryl-tRNA(Sec) + Selenophosphoric acid => L-Selenocysteinyl-tRNA(Sec). O-Phosphoseryl-tRNA(Sec) + Selenophosphoric acid + H2O <=> L-Selenocysteinyl-tRNA(Sec) + 2 Orthophosphate (R08224, EC 2.9.1.2). Catalysed by O-phospho-L-seryl-tRNASec:L-selenocysteinyl-tRNA synthase: SEPSECS (120234707).
Selenate => Adenylyl selenate. ATP + Selenate <=> Diphosphate + Adenylyl selenate (R04929, EC 2.7.7.4). Catalysed by 3'-phosphoadenosine 5'-phosphosulfate synthase: PAPSS2 (120235967), PAPSS1 (120236155).
Se-Methyl-L-selenocysteine => Methaneselenol. Se-Methyl-L-selenocysteine + H2O <=> Pyruvate + Ammonia + Methaneselenol (R09366, EC 4.4.1.1, 4.4.1.13). Catalysed by kynurenine---oxoglutarate transaminase / cysteine-S-conjugate beta-lyase / glutamine---phenylpyruvate transaminase: KYAT3 (120219764), KYAT1 (120230186); cystathionine gamma-lyase: CTH (120220256).
Se-Methyl-L-selenocysteine => Methylselenopyruvate. Se-Methyl-L-selenocysteine + 4-Methylthio-2-oxobutanoic acid <=> Methylselenopyruvate + L-Methionine (R09373, EC 2.6.1.-). Catalysed by kynurenine---oxoglutarate transaminase / cysteine-S-conjugate beta-lyase / glutamine---phenylpyruvate transaminase: KYAT3, KYAT1.
L-Selenocystathionine => Selenohomocysteine. L-Selenocystathionine + H2O <=> Selenohomocysteine + Ammonia + Pyruvate (R04941, EC 4.4.1.13). Catalysed by kynurenine---oxoglutarate transaminase / cysteine-S-conjugate beta-lyase / glutamine---phenylpyruvate transaminase: KYAT3, KYAT1.
Selenohomocysteine => L-Selenomethionine. Selenohomocysteine + 5-Methyltetrahydropteroyltri-L-glutamate <=> L-Selenomethionine + Tetrahydropteroyltri-L-glutamate (R09365, EC 2.1.1.13). Catalysed by 5-methyltetrahydrofolate--homocysteine methyltransferase: MTR (120241815).
L-Selenomethionine => Methaneselenol. L-Selenomethionine + H2O <=> Methaneselenol + Ammonia + 2-Oxobutanoate (R04770, EC 4.4.1.1). Catalysed by cystathionine gamma-lyase: CTH.
L-Selenomethionine => Selenomethionyl-tRNA(Met). ATP + L-Selenomethionine + tRNA(Met) <=> AMP + Diphosphate + Selenomethionyl-tRNA(Met) (R04773, EC 6.1.1.10). Catalysed by methionyl-tRNA synthetase: MARS2 (120222074), MARS1 (120248008).
Selenite => Hydrogen selenide. Hydrogen selenide + 3 NADP+ + 3 H2O <=> Selenite + 3 NADPH + 5 H+ (R03596, EC 1.8.1.9). Catalysed by thioredoxin reductase (NADPH): TXNRD3 (120221255), TXNRD2 (120238856), TXNRD1 (120245705).
L-Seryl-tRNA(Sec) => O-Phosphoseryl-tRNA(Sec). L-Seryl-tRNA(Sec) + ATP <=> O-Phosphoseryl-tRNA(Sec) + ADP (R08223, EC 2.7.1.164). Catalysed by O-phosphoseryl-tRNA(Sec) kinase: PSTK (120235536).
Methylselenic acid => Methaneselenol. 2 NADPH + 2 H+ + Methylselenic acid <=> 2 NADP+ + 2 H2O + Methaneselenol (R09372, EC 1.8.1.9). Catalysed by thioredoxin reductase (NADPH): TXNRD3, TXNRD2, TXNRD1.
